Organism: Trifolium pratense
Source: MapMan bin assignment (PLAZA 5.0)

Genes assigned to this bin (3):
- TPR.G10244
- TPR.G22369
- TPR.G32393

MapMan bin: RNA processing > pre-mRNA splicing > U2-type-intron-specific major spliceosome > U2 small nuclear ribonucleoprotein particle (snRNP) > U2AF pre-RNA splicing auxiliary factor heterodimer > small subunit U2AF1/U2AF35
Identifier: 16.2.1.2.11.1
Parent bin: RNA processing > pre-mRNA splicing > U2-type-intron-specific major spliceosome > U2 small nuclear ribonucleoprotein particle (snRNP) > U2AF pre-RNA splicing auxiliary factor heterodimer
